A KEGG organism pathway
Organism: Ideonella dechloratans (Prokaryotes > Bacteria > Betaproteobacteria > Ideonella)
Projected from a reference pathway through KEGG orthologs, so not all of it need apply to this organism.

Reaction sequence 1:
1. Pyruvate + Thiamin diphosphate => 2-(alpha-Hydroxyethyl)thiamine diphosphate. Pyruvate + Thiamin diphosphate <=> 2-(alpha-Hydroxyethyl)thiamine diphosphate + CO2 (R00014, EC 1.2.4.1). Catalysed by pyruvate dehydrogenase E1 component: aceE (LRM40_09210).
2. 2-(alpha-Hydroxyethyl)thiamine diphosphate + Enzyme N6-(lipoyl)lysine <=> [Dihydrolipoyllysine-residue acetyltransferase] S-acetyldihydrolipoyllysine + Thiamin diphosphate (R03270, EC 1.2.4.1). Catalysed by pyruvate dehydrogenase E1 component: aceE.
3. [Dihydrolipoyllysine-residue acetyltransferase] S-acetyldihydrolipoyllysine <=> Acetyl-CoA + Enzyme N6-(dihydrolipoyl)lysine. Acetyl-CoA + Enzyme N6-(dihydrolipoyl)lysine <=> CoA + [Dihydrolipoyllysine-residue acetyltransferase] S-acetyldihydrolipoyllysine (R02569, EC 2.3.1.12). Catalysed by pyruvate dehydrogenase E2 component (dihydrolipoyllysine-residue acetyltransferase): aceF (LRM40_09215).
- Alternative to steps 1-3: Pyruvate => Acetyl-CoA. Pyruvate + CoA + NAD+ <=> Acetyl-CoA + CO2 + NADH + H+ (R00209, EC 1.2.1.104). Catalysed by pyruvate dehydrogenase E1 component: aceE; dihydrolipoyl dehydrogenase: lpdA (LRM40_09220), lpdA (LRM40_11175); pyruvate dehydrogenase E2 component (dihydrolipoyllysine-residue acetyltransferase): aceF.
4. Enzyme N6-(dihydrolipoyl)lysine <=> Enzyme N6-(lipoyl)lysine. Enzyme N6-(dihydrolipoyl)lysine + NAD+ <=> Enzyme N6-(lipoyl)lysine + NADH + H+ (R07618, EC 1.8.1.4). Catalysed by dihydrolipoyl dehydrogenase: lpdA.

Reaction sequence 2:
1. Acetyl-CoA <=> Acetyl phosphate. Acetyl-CoA + Orthophosphate <=> CoA + Acetyl phosphate (R00230, EC 2.3.1.8). Catalysed by phosphate acetyltransferase: LRM40_16960.
2. Acetyl phosphate <=> Acetate. ATP + Acetate <=> ADP + Acetyl phosphate (R00315, EC 2.7.2.1). Catalysed by acetate kinase: LRM40_16965.

Reaction sequence 3:
1. Phosphoenolpyruvate + CO2 => Oxaloacetate. Orthophosphate + Oxaloacetate <=> H2O + Phosphoenolpyruvate + CO2 (R00345, EC 4.1.1.31). Catalysed by phosphoenolpyruvate carboxylase: ppc (LRM40_06945).
2. Oxaloacetate <=> (S)-Malate. (S)-Malate + NAD+ <=> Oxaloacetate + NADH + H+ (R00342, EC 1.1.1.37). Catalysed by malate dehydrogenase: LRM40_07885.

Reaction sequence 4:
1. (S)-Malate <=> Pyruvate + CO2. (S)-Malate + NADP+ <=> Pyruvate + CO2 + NADPH + H+ (R00216, EC 1.1.1.40). Catalysed by malate dehydrogenase (oxaloacetate-decarboxylating)(NADP+): LRM40_15180, LRM40_16360.
2. Pyruvate <=> Phosphoenolpyruvate. ATP + Pyruvate + Orthophosphate <=> AMP + Phosphoenolpyruvate + Diphosphate (R00206, EC 2.7.9.1). Catalysed by pyruvate, orthophosphate dikinase: LRM40_16945.

Further reactions:
- Pyruvate <=> Phosphoenolpyruvate. ATP + Pyruvate + H2O <=> AMP + Phosphoenolpyruvate + Orthophosphate (R00199, EC 2.7.9.2). Catalysed by pyruvate, water dikinase: ppsA (LRM40_10940).
- Phosphoenolpyruvate => Pyruvate. ATP + Pyruvate <=> ADP + Phosphoenolpyruvate (R00200, EC 2.7.1.40). Catalysed by pyruvate kinase: pyk (LRM40_15175).
- Acetate <=> Acetyl adenylate. ATP + Acetate <=> Diphosphate + Acetyl adenylate (R00316, EC 6.2.1.1). Catalysed by acetyl-CoA synthetase: LRM40_09095, LRM40_09105, acs (LRM40_11440).
- Acetyl adenylate <=> Acetyl-CoA. Acetyl adenylate + CoA <=> AMP + Acetyl-CoA (R00236, EC 6.2.1.1). Catalysed by acetyl-CoA synthetase: LRM40_09095, LRM40_09105, acs.
- Acetyl-CoA => Acetoacetyl-CoA. 2 Acetyl-CoA <=> CoA + Acetoacetyl-CoA (R00238, EC 2.3.1.9). Catalysed by acetyl-CoA C-acetyltransferase: LRM40_02990.
- Acetyl-CoA => (R)-2-Hydroxybutane-1,2,4-tricarboxylate. Acetyl-CoA + H2O + 2-Oxoglutarate <=> (R)-2-Hydroxybutane-1,2,4-tricarboxylate + CoA (R00271, EC 2.3.3.14). Catalysed by homocitrate synthase NifV: nifV (LRM40_03230).
- Acetyl-CoA => (S)-Malate. (S)-Malate + CoA <=> Acetyl-CoA + H2O + Glyoxylate (R00472, EC 2.3.3.9). Catalysed by malate synthase: LRM40_17755.
- Acetate <=> Acetyl-CoA. Succinyl-CoA + Acetate <=> Acetyl-CoA + Succinate (R10343, EC 2.8.3.18). Catalysed by succinyl-CoA:acetate CoA-transferase: LRM40_13475.
- Acetyl-CoA => Malonyl-CoA. ATP + Acetyl-CoA + HCO3- <=> ADP + Orthophosphate + Malonyl-CoA (R00742, EC 6.4.1.2). Catalysed by acetyl-CoA carboxylase, biotin carboxylase subunit: accC (LRM40_13895); acetyl-CoA carboxylase carboxyl transferase subunit alpha: LRM40_10450; acetyl-CoA carboxylase carboxyl transferase subunit beta: accD (LRM40_08075); acetyl-CoA carboxylase biotin carboxyl carrier protein: accB (LRM40_13890).
- Acetyl-CoA => alpha-Isopropylmalate. alpha-Isopropylmalate + CoA <=> Acetyl-CoA + 3-Methyl-2-oxobutanoic acid + H2O (R01213, EC 2.3.3.13). Catalysed by 2-isopropylmalate synthase: LRM40_11295, LRM40_17085.
- Phosphoenolpyruvate => Pyruvate. Nucleoside triphosphate + Pyruvate <=> NDP + Phosphoenolpyruvate (R02320, EC 2.7.1.40). Catalysed by pyruvate kinase: pyk.
- Oxaloacetate <=> Phosphoenolpyruvate. GTP + Oxaloacetate <=> GDP + Phosphoenolpyruvate + CO2 (R00431, EC 4.1.1.32). Catalysed by phosphoenolpyruvate carboxykinase (GTP): LRM40_01160.
- Oxaloacetate <=> Phosphoenolpyruvate. ITP + Oxaloacetate <=> IDP + Phosphoenolpyruvate + CO2 (R00726, EC 4.1.1.32). Catalysed by phosphoenolpyruvate carboxykinase (GTP): LRM40_01160.
- (S)-Malate <=> Fumarate. (S)-Malate <=> Fumarate + H2O (R01082, EC 4.2.1.2). Catalysed by fumarate hydratase, class I: LRM40_11455; fumarate hydratase, class II: fumC (LRM40_00290).
- (S)-Lactate => Pyruvate. (S)-Lactate + 2 Ferricytochrome c <=> Pyruvate + 2 Ferrocytochrome c + 2 H+ (R00196, EC 1.1.2.3). Catalysed by L-lactate dehydrogenase (cytochrome): LRM40_06885.
- Acetaldehyde <=> Acetyl-CoA. Acetaldehyde + CoA + NAD+ <=> Acetyl-CoA + NADH + H+ (R00228, EC 1.2.1.10). Catalysed by acetaldehyde/propanal dehydrogenase: LRM40_19580.
- Acetaldehyde <=> Acetate. Acetaldehyde + NADP+ + H2O <=> Acetate + NADPH + H+ (R00711, EC 1.2.1.-). Catalysed by aldehyde dehydrogenase: LRM40_07815.
- Ethanol <=> Acetaldehyde. Ethanol + NAD+ <=> Acetaldehyde + NADH + H+ (R00754, EC 1.1.1.1). Catalysed by S-(hydroxymethyl)glutathione dehydrogenase / alcohol dehydrogenase: LRM40_18870; alcohol dehydrogenase, propanol-preferring: LRM40_03835; alcohol dehydrogenase: yiaY (LRM40_14430).
- (R)-S-Lactoylglutathione => (R)-Lactate. (R)-S-Lactoylglutathione + H2O <=> Glutathione + (R)-Lactate (R01736, EC 3.1.2.6). Catalysed by hydroxyacylglutathione hydrolase: gloB (LRM40_09985), LRM40_16625.
- (R)-S-Lactoylglutathione <=> Methylglyoxal. (R)-S-Lactoylglutathione <=> Glutathione + Methylglyoxal (R02530, EC 4.4.1.5). Catalysed by lactoylglutathione lyase: LRM40_07965, LRM40_14555.
- Ethanol <=> Acetaldehyde. Ethanol + 2 Ferricytochrome c <=> 2 Ferrocytochrome c + Acetaldehyde + 2 H+ (R05198, EC 1.1.2.8). Catalysed by alcohol dehydrogenase (cytochrome c): LRM40_15210.

Other genes on the map:
- LRM40_09175: D-glycerate dehydrogenase [K00090; EC 1.1.1.79, 1.1.1.81, 1.1.1.215]

Compounds on the reference map, across all species:
Pyruvate; Acetyl-CoA; Acetate; Oxaloacetate; Succinate; Formate; Thiamin diphosphate; Phosphoenolpyruvate; Malonyl-CoA; Acetaldehyde; Fumarate; (S)-Malate; (S)-Lactate; Acetyl phosphate; (R)-Lactate; Acetoacetyl-CoA; (S)-Lactaldehyde; Ethanol; Methylglyoxal; (R)-Lactaldehyde; (R)-2-Hydroxybutane-1,2,4-tricarboxylate; (R)-2-Ethylmalate; alpha-Isopropylmalate; Acetylenedicarboxylate; (R)-S-Lactoylglutathione; 2-Hydroxyethylenedicarboxylate; 2-(alpha-Hydroxyethyl)thiamine diphosphate; Acetyl adenylate; 2-Propylmalate; Enzyme N6-(lipoyl)lysine; Enzyme N6-(dihydrolipoyl)lysine; [Dihydrolipoyllysine-residue acetyltransferase] S-acetyldihydrolipoyllysine

Name of this pathway: Pyruvate metabolism - Ideonella dechloratans
KEGG pathway idc00620
Class: Metabolism > Carbohydrate metabolism

Modules complete in this genome:
- Phosphate acetyltransferase-acetate kinase pathway, acetyl-CoA => acetate (M00579)
- CAM (Crassulacean acid metabolism), dark (M00168)
- Pyruvate oxidation, pyruvate => acetyl-CoA (M00307)
- CAM (Crassulacean acid metabolism), light (M00169)

Related pathways:
- Glycolysis / Gluconeogenesis; Citrate cycle (TCA cycle); Fatty acid biosynthesis; Alanine, aspartate and glutamate metabolism; Glycine, serine and threonine metabolism; Valine, leucine and isoleucine biosynthesis; Lysine biosynthesis; Glyoxylate and dicarboxylate metabolism; Propanoate metabolism; Butanoate metabolism; Nicotinate and nicotinamide metabolism
